A KEGG organism pathway
Organism: Candida dubliniensis (Eukaryotes > Fungi > Ascomycetes > Pichiomycetes)
The steps and any description are KEGG's general ones. This genome's genes are matched to them by orthology.

Reaction sequence 1:
Step 1: alpha-D-Glucose => alpha-D-Glucose 6-phosphate. ATP + alpha-D-Glucose <=> ADP + alpha-D-Glucose 6-phosphate (R01786, EC 2.7.1.1). Catalysed by hexokinase: NAG5 (CD36_65510), CD36_29870, CD36_32740, CD36_33110.
Step 2: alpha-D-Glucose 6-phosphate <=> D-Fructose 6-phosphate (R13199, EC 5.3.1.9). Catalysed by glucose-6-phosphate isomerase: CD36_31840.
Step 3: D-Fructose 6-phosphate => D-Fructose 1,6-bisphosphate. ATP + D-Fructose 6-phosphate <=> ADP + D-Fructose 1,6-bisphosphate (R00756, EC 2.7.1.11). Catalysed by 6-phosphofructokinase 1: CD36_54420, CD36_71630.
Step 4: D-Fructose 1,6-bisphosphate <=> Glycerone phosphate + D-Glyceraldehyde 3-phosphate (R01068, EC 4.1.2.13). Catalysed by fructose-bisphosphate aldolase, class II: CD36_41650.
Step 5: Glycerone phosphate <=> D-Glyceraldehyde 3-phosphate. D-Glyceraldehyde 3-phosphate <=> Glycerone phosphate (R01015, EC 5.3.1.1). Catalysed by triosephosphate isomerase (TIM): TPI1 (CD36_87350).
Step 6: D-Glyceraldehyde 3-phosphate <=> 3-Phospho-D-glyceroyl phosphate. D-Glyceraldehyde 3-phosphate + Orthophosphate + NAD+ <=> 3-Phospho-D-glyceroyl phosphate + NADH + H+ (R01061, EC 1.2.1.12). Catalysed by glyceraldehyde 3-phosphate dehydrogenase (phosphorylating): TDH1 (CD36_86830).
Step 7: 3-Phospho-D-glyceroyl phosphate <=> 3-Phospho-D-glycerate. ATP + 3-Phospho-D-glycerate <=> ADP + 3-Phospho-D-glyceroyl phosphate (R01512, EC 2.7.2.3). Catalysed by phosphoglycerate kinase: PGK1 (CD36_60670).
Step 8: 3-Phospho-D-glycerate <=> 2-Phospho-D-glycerate. 2-Phospho-D-glycerate <=> 3-Phospho-D-glycerate (R01518, EC 5.4.2.11). Catalysed by 2,3-bisphosphoglycerate-dependent phosphoglycerate mutase: CD36_18020, CD36_04070.
Step 9: 2-Phospho-D-glycerate <=> Phosphoenolpyruvate. 2-Phospho-D-glycerate <=> Phosphoenolpyruvate + H2O (R00658, EC 4.2.1.11). Catalysed by enolase 1/2/3: CD36_08010.
Step 10: Phosphoenolpyruvate => Pyruvate. ATP + Pyruvate <=> ADP + Phosphoenolpyruvate (R00200, EC 2.7.1.40). Catalysed by pyruvate kinase: CD36_19920.

Reaction sequence 2:
Step 1: Oxaloacetate => Phosphoenolpyruvate. ATP + Oxaloacetate <=> ADP + Phosphoenolpyruvate + CO2 (R00341, EC 4.1.1.49). Catalysed by phosphoenolpyruvate carboxykinase (ATP): PCK1 (CD36_25230).
Step 2: Phosphoenolpyruvate <=> 2-Phospho-D-glycerate. Reaction R00658 (CD36_08010), as in step 9 of reaction sequence 1.
Step 3: 2-Phospho-D-glycerate <=> 3-Phospho-D-glycerate. Reaction R01518 (CD36_18020, CD36_04070), as in step 8 of reaction sequence 1.
Step 4: 3-Phospho-D-glycerate <=> 3-Phospho-D-glyceroyl phosphate. Reaction R01512 (PGK1), as in step 7 of reaction sequence 1.
Step 5: 3-Phospho-D-glyceroyl phosphate <=> D-Glyceraldehyde 3-phosphate. Reaction R01061 (TDH1), as in step 6 of reaction sequence 1.
Step 6: D-Glyceraldehyde 3-phosphate <=> Glycerone phosphate. Reaction R01015 (TPI1), as in step 5 of reaction sequence 1.
Step 7: Glycerone phosphate + D-Glyceraldehyde 3-phosphate <=> D-Fructose 1,6-bisphosphate. Reaction R01068 (CD36_41650), as in step 4 of reaction sequence 1.
Step 8: D-Fructose 1,6-bisphosphate => D-Fructose 6-phosphate. D-Fructose 1,6-bisphosphate + H2O <=> D-Fructose 6-phosphate + Orthophosphate (R00762, EC 3.1.3.11). Catalysed by fructose-1,6-bisphosphatase I: CD36_87700.

Reaction sequence 3:
Step 1: Pyruvate + Thiamin diphosphate => 2-(alpha-Hydroxyethyl)thiamine diphosphate. Pyruvate + Thiamin diphosphate <=> 2-(alpha-Hydroxyethyl)thiamine diphosphate + CO2 (R00014, EC 1.2.4.1, 4.1.1.1). Catalysed by pyruvate dehydrogenase E1 component subunit alpha: CD36_46580; pyruvate dehydrogenase E1 component subunit beta: CD36_43720; pyruvate decarboxylase: CaPDC11 (CD36_46050), CD36_41740.
Step 2: 2-(alpha-Hydroxyethyl)thiamine diphosphate + Enzyme N6-(lipoyl)lysine <=> [Dihydrolipoyllysine-residue acetyltransferase] S-acetyldihydrolipoyllysine + Thiamin diphosphate (R03270, EC 1.2.4.1). Catalysed by pyruvate dehydrogenase E1 component subunit alpha: CD36_46580; pyruvate dehydrogenase E1 component subunit beta: CD36_43720.
Step 3: [Dihydrolipoyllysine-residue acetyltransferase] S-acetyldihydrolipoyllysine <=> Acetyl-CoA + Enzyme N6-(dihydrolipoyl)lysine. Acetyl-CoA + Enzyme N6-(dihydrolipoyl)lysine <=> CoA + [Dihydrolipoyllysine-residue acetyltransferase] S-acetyldihydrolipoyllysine (R02569, EC 2.3.1.12). Catalysed by pyruvate dehydrogenase E2 component (dihydrolipoyllysine-residue acetyltransferase): CD36_71470.
* Alternative to steps 1-3: Pyruvate => Acetyl-CoA. Pyruvate + CoA + NAD+ <=> Acetyl-CoA + CO2 + NADH + H+ (R00209, EC 1.2.1.104). Catalysed by pyruvate dehydrogenase E1 component subunit alpha: CD36_46580; pyruvate dehydrogenase E1 component subunit beta: CD36_43720; dihydrolipoyl dehydrogenase: CD36_33030; pyruvate dehydrogenase E2 component (dihydrolipoyllysine-residue acetyltransferase): CD36_71470.
Step 4: Enzyme N6-(dihydrolipoyl)lysine <=> Enzyme N6-(lipoyl)lysine. Enzyme N6-(dihydrolipoyl)lysine + NAD+ <=> Enzyme N6-(lipoyl)lysine + NADH + H+ (R07618, EC 1.8.1.4). Catalysed by dihydrolipoyl dehydrogenase: CD36_33030.

Further reactions:
* beta-D-Glucose => beta-D-Glucose 6-phosphate. ATP + beta-D-Glucose <=> ADP + beta-D-Glucose 6-phosphate (R01600, EC 2.7.1.1). Catalysed by hexokinase: NAG5, CD36_29870, CD36_32740, CD36_33110.
* alpha-D-Glucose 6-phosphate <=> beta-D-Glucose 6-phosphate (R02739, EC 5.1.3.15, 5.3.1.9). Catalysed by glucose-6-phosphate 1-epimerase: CD36_51100; glucose-6-phosphate isomerase: CD36_31840.
* alpha-D-Glucose 6-phosphate <=> beta-D-Fructose 6-phosphate (R02740, EC 5.3.1.9). Catalysed by glucose-6-phosphate isomerase: CD36_31840.
* Acetate => Acetyl-CoA. ATP + Acetate + CoA <=> AMP + Diphosphate + Acetyl-CoA (R00235, EC 6.2.1.1). Catalysed by acetyl-CoA synthetase: CD36_24410, CD36_04040.
* 2-(alpha-Hydroxyethyl)thiamine diphosphate => Acetaldehyde. Acetaldehyde + Thiamin diphosphate <=> 2-(alpha-Hydroxyethyl)thiamine diphosphate (R00755, EC 4.1.1.1). Catalysed by pyruvate decarboxylase: CaPDC11, CD36_41740.
* Acetaldehyde <=> Acetate. Acetaldehyde + NAD+ + H2O <=> Acetate + NADH + H+ (R00710, EC 1.2.1.3). Catalysed by aldehyde dehydrogenase (NAD+): CD36_17740, CD36_71830, CD36_30260, CD36_00340.
* Ethanol <=> Acetaldehyde. Ethanol + NADP+ <=> Acetaldehyde + NADPH + H+ (R00746, EC 1.1.1.2). Catalysed by alcohol dehydrogenase (NADP+): CD36_62710.
* Ethanol <=> Acetaldehyde. Ethanol + NAD+ <=> Acetaldehyde + NADH + H+ (R00754, EC 1.1.1.1). Catalysed by S-(hydroxymethyl)glutathione dehydrogenase / alcohol dehydrogenase: FDH1 (CD36_35225); alcohol dehydrogenase, propanol-preferring: CD36_27000, CD36_54650, CD36_19080, CD36_07850.
* D-Glucose 1-phosphate <=> alpha-D-Glucose 6-phosphate (R00959, EC 5.4.2.2). Catalysed by phosphoglucomutase: CD36_27900, CD36_87400.

Other genes on the map:
* CD36_02000: GAL10 bifunctional protein [includes: UDP-glucose 4-epimerase (galactowaldenase); aldose 1-epimerase (mutarotase)], putative [K01784; EC 5.1.3.2]

Name of this pathway: Glycolysis / Gluconeogenesis - Candida dubliniensis
KEGG pathway cdu00010
Class: Metabolism > Carbohydrate metabolism

Glycolysis is the process of converting glucose into pyruvate and generating small amounts of ATP (energy) and NADH (reducing power). It is a central pathway that produces important precursor metabolites: six-carbon compounds of glucose-6P and fructose-6P and three-carbon compounds of glycerone-P, glyceraldehyde-3P, glycerate-3P, phosphoenolpyruvate, and pyruvate. Acetyl-CoA, another important precursor metabolite, is produced by oxidative decarboxylation of pyruvate. When the enzyme genes of this pathway are examined in completely sequenced genomes, the reaction steps of three-carbon compounds from glycerone-P to pyruvate form a conserved core module, which is found in almost all organisms and which sometimes contains operon structures in bacterial genomes. Gluconeogenesis is a synthesis pathway of glucose from noncarbohydrate precursors. It is essentially a reversal of glycolysis with minor variations of alternative paths.

Modules complete in this genome:
* Glycolysis, core module involving three-carbon compounds (M00002)
* Gluconeogenesis, oxaloacetate => fructose-6P (M00003)
* Glycolysis (Embden-Meyerhof pathway), glucose => pyruvate (M00001)
* Pyruvate oxidation, pyruvate => acetyl-CoA (M00307)
